Organism: Ficedula albicollis. Proteins placed by automatic annotation (unreviewed entries).

Member: protein-synthesizing GTPase (EC 3.6.5.3). Genes: GFM1 (U3JYU4)
  GTP + H2O = GDP + phosphate + H(+) [RHEA:19669]

Pathway: polypeptide chain elongation (protein biosynthesis) in Ficedula albicollis.
